Ier3
Organism: Rattus norvegicus (translated from human by orthology)
Identifier: A6KT88

Regulation collected from pathway and interaction resources:
D4A0S1 activates Ier3 [SPIKE; PMID 17360647, 19010791]
Mapk1 activates Ier3 [BioGRID, HINT, HPRD, HPRD-phos, InnateDB, PhosphoPoint, PhosphoSite, SIGNOR, SPIKE, dbPTM, iPTMnet, phosphoELM; PMID 12356731, 16456541]
A0A8I6G5V3 inhibits Ier3 [SIGNOR; PMID 26973248]
Mapk3 (Mitogen-activated protein kinase 3) acts on Ier3 [HPRD, InnateDB, PhosphoPoint; PMID 12356731]
Mapk6 (Mitogen-activated protein kinase 6) acts on Ier3 [HPRD, PhosphoNetworks, PhosphoPoint, PhosphoSite, iPTMnet, phosphoELM; PMID 12356731]
Rara activates Ier3 [SPIKE; PMID 18039708]
Runx1 activates Ier3 [SPIKE; PMID 16368886]
Sp1 (Transcription factor Sp1) activates Ier3 [SPIKE; PMID 11844788]
Tp53 (Cellular tumor antigen p53) inhibits Ier3 [SPIKE, Wang; PMID 18431400]
Signalling regulators without a cited paper, each inhibits Ier3: Myc [Wang]
Signalling regulators without a cited paper, each activates Ier3: Tnf [Wang]
Rela induces transcription of Ier3 [DoRothEA-A, ExTRI, HTRI, HTRIdb, SIGNOR, TRRUST, DoRothEA confidence A; PMID 12360408, 18191642, 9703517]
Nfkb1 induces transcription of Ier3 [DoRothEA-A, ExTRI, HTRI, HTRIdb, RegNetwork, SIGNOR, TRED, TRRUST, DoRothEA confidence A; PMID 12360408, 9703517]
Tp53 (Cellular tumor antigen p53) induces transcription of Ier3 [DoRothEA-A, ExTRI, GEREDB, HTRI, HTRIdb, JASPAR, NTNU.Curated, RegNetwork, TRED, TRRUST, DoRothEA confidence A; PMID 11844788, 12360408]
A0A0G2JSI8 regulates transcription of Ier3 [HTRIdb; PMID 20610535]
A6JFJ9 induces transcription of Ier3 [ExTRI, NTNU.Curated; PMID 11844788]
A6K0P9 induces transcription of Ier3 [TRRUST, DoRothEA confidence D; PMID 17213808]
A6K4S7 induces transcription of Ier3 [ExTRI, NTNU.Curated; PMID 11844788]
E2f4 regulates transcription of Ier3 [HTRIdb; PMID 17531812]
Foxp3 regulates transcription of Ier3 [HTRIdb; PMID 20554955]
Myc (Myc proto-oncogene protein) represses transcription of Ier3 [ARACNe-GTEx, DoRothEA-A, ExTRI, HTRI, HTRIdb, NTNU.Curated, TRRUST, DoRothEA confidence A; PMID 12360408]
Rel induces transcription of Ier3 [DoRothEA-A, ExTRI, HTRI, HTRIdb, NTNU.Curated, TRRUST, DoRothEA confidence A; PMID 12360408]
Runx1 induces transcription of Ier3 [ExTRI, NTNU.Curated; PMID 16368886]
Sp1 (Transcription factor Sp1) induces transcription of Ier3 [ExTRI, GEREDB, RegNetwork, TFactS, TRED, TRRD, DoRothEA confidence A; PMID 11844788]
Transcription factors without a cited paper, each regulates transcription of Ier3: D4A0S1, Rara [TFe, DoRothEA confidence A]
Binding partners, no direction known: App [HINT, InnateDB; PMID 21244100, 21832049]; Camlg [Lit-BM-17, SPIKE; PMID 15451437]; Ppp2r5b [HPRD, SPIKE; PMID 16456541]; Prnp [Lit-BM-17, SPIKE; PMID 18482256]